Dimethylallyl diphosphate biosynthesis in Halovulum marinum

Class: Isoprenoid biosynthesis. Proteins placed by automatic annotation (unreviewed entries).

Sub-pathway: dimethylallyl diphosphate from (2E)-4-hydroxy-3-methylbutenyl diphosphate
Step 1 of 1: 4-hydroxy-3-methylbut-2-enyl diphosphate reductase (EC 1.17.7.4). Genes: ispH (GE300_00840, A0A6L5YW62)
  isopentenyl diphosphate + 2 oxidized [2Fe-2S]-[ferredoxin] + H2O = (2E)-4-hydroxy-3-methylbut-2-enyl diphosphate + 2 reduced [2Fe-2S]-[ferredoxin] + 2 H(+) [RHEA:24488]
  dimethylallyl diphosphate + 2 oxidized [2Fe-2S]-[ferredoxin] + H2O = (2E)-4-hydroxy-3-methylbut-2-enyl diphosphate + 2 reduced [2Fe-2S]-[ferredoxin] + 2 H(+) [RHEA:24825]
